# Biotin metabolism - Clostridiales bacterium FE2010
KEGG pathway cbaf00780
Organism: Clostridiales bacterium FE2010 (Prokaryotes > Bacteria > Clostridia > unclassified Eubacteriales)
Derived from the reference map by orthology, which does not show that the pathway is active here.
Only part of this genome's gene assignments is listed here.
Class: Metabolism > Metabolism of cofactors and vitamins

Pimeloyl-ACP biosynthesis, BioC-BioH pathway, malonyl-ACP => pimeloyl-ACP (module M00572, partly present)
Step 1: Malonyl-[acyl-carrier protein] => Malonyl-[acp] methyl ester. Reaction R09543.
Step 2: Malonyl-[acp] methyl ester => 3-Ketoglutaryl-[acp] methyl ester. Malonyl-[acp] methyl ester + Malonyl-[acyl-carrier protein] <=> 3-Ketoglutaryl-[acp] methyl ester + CO2 + Acyl-carrier protein (R10115, EC 2.3.1.179). Catalysed by 3-oxoacyl-[acyl-carrier-protein] synthase II: fabF (JS518_03305).
Step 3: 3-Ketoglutaryl-[acp] methyl ester => 3-Hydroxyglutaryl-[acp] methyl ester. 3-Ketoglutaryl-[acp] methyl ester + NADPH + H+ <=> 3-Hydroxyglutaryl-[acp] methyl ester + NADP+ (R10116, EC 1.1.1.100). Catalysed by 3-oxoacyl-[acyl-carrier protein] reductase: JS518_03300, JS518_14595.
Step 4: 3-Hydroxyglutaryl-[acp] methyl ester => Enoylglutaryl-[acp] methyl ester. 3-Hydroxyglutaryl-[acp] methyl ester <=> Enoylglutaryl-[acp] methyl ester + H2O (R10117, EC 4.2.1.59). Catalysed by 3-hydroxyacyl-[acyl-carrier-protein] dehydratase: JS518_03315.
Step 5: Enoylglutaryl-[acp] methyl ester => Glutaryl-[acp] methyl ester. Reaction R10118.
Step 6: Glutaryl-[acp] methyl ester => 3-Ketopimeloyl-[acp] methyl ester. Glutaryl-[acp] methyl ester + Malonyl-[acyl-carrier protein] <=> 3-Ketopimeloyl-[acp] methyl ester + CO2 + Acyl-carrier protein (R10119, EC 2.3.1.179). Catalysed by 3-oxoacyl-[acyl-carrier-protein] synthase II: fabF.
Step 7: 3-Ketopimeloyl-[acp] methyl ester => 3-Hydroxypimeloyl-[acp] methyl ester. 3-Ketopimeloyl-[acp] methyl ester + NADPH + H+ <=> 3-Hydroxypimeloyl-[acp] methyl ester + NADP+ (R10120, EC 1.1.1.100). Catalysed by 3-oxoacyl-[acyl-carrier protein] reductase: JS518_03300, JS518_14595.
Step 8: 3-Hydroxypimeloyl-[acp] methyl ester => Enoylpimeloyl-[acp] methyl ester. 3-Hydroxypimeloyl-[acp] methyl ester <=> Enoylpimeloyl-[acp] methyl ester + H2O (R10121, EC 4.2.1.59). Catalysed by 3-hydroxyacyl-[acyl-carrier-protein] dehydratase: JS518_03315.
Step 9: Enoylpimeloyl-[acp] methyl ester => Pimeloyl-[acyl-carrier protein] methyl ester. Reaction R10122.
Step 10: Pimeloyl-[acyl-carrier protein] methyl ester => Pimeloyl-[acyl-carrier protein]. Reaction R09725.

Further reactions
  Dethiobiotin => Biotin. Dethiobiotin + Sulfur donor + 2 S-Adenosyl-L-methionine + 2 e- + 2 H+ <=> Biotin + 2 L-Methionine + 2 5'-Deoxyadenosine (R01078, EC 2.8.1.6). Catalysed by biotin synthase: hydE (JS518_13500).
  Biotin => Biotinyl-5'-AMP. ATP + Biotin <=> Diphosphate + Biotinyl-5'-AMP (R01074, EC 6.3.4.15). Catalysed by BirA family transcriptional regulator, biotin operon repressor / biotin---[acetyl-CoA-carboxylase] ligase: JS518_01395.
  Biotinyl-5'-AMP => Holo-[carboxylase]. Biotinyl-5'-AMP + Apo-[carboxylase] <=> AMP + Holo-[carboxylase] (R05145, EC 6.3.4.15). Catalysed by BirA family transcriptional regulator, biotin operon repressor / biotin---[acetyl-CoA-carboxylase] ligase: JS518_01395.
